RIG-I-like receptor signaling pathway - Lonchura striata (white-rumped munia)
KEGG pathway lsr04622
Organism: Lonchura striata (white-rumped munia) (Eukaryotes > Animals > Birds > Passeriformes)
Genes are placed on KEGG's reference pathway by orthology. The organism may not use every step.
Class: Organismal Systems > Immune system

Interactions and regulation (reference wiring, genes placed by orthology):
  Key: -> activation, -| inhibition, => induced expression, =| repressed expression, --- binding, -+- dissociation, ..> indirect effect, -/- lost interaction, ... state change.
  TRIM25 -> RIGI (ubiquitination)
  RIGI -> MAVS
  MAVS --- TRAF3; TRADD; TRAF2; TRAF6
  TRADD --- TRAF3; TANK; the complex of FADD + RIPK1
  TRAF3 --- TANK
  TRAF2 -> MAP3K7
  MAP3K7 -> NFKB1/RELA; MAPK13 group (MAPK13, MAPK14, MAPK11, MAPK12) (indirect effect)
  NFKB1/RELA => 110470691 [IFNA]; 110484216 [IFNB]; 110470131 [IL8]/110470161 [IL8]/116183588 [IL8]; 110483403 [TNF]; IL12A/IL12B/110468736 [IL12B]
  TRAF6 -> MAP3K1
  MAP3K1 -> NFKB1/RELA; MAPK8/MAPK10/MAPK9; MAPK13 group (indirect effect)
  CYLD/110475163 [CYLD]/110480285 [CYLD] -| RIGI
  the complex of ATG5 + ATG12 --- RIGI; MAVS
  STING1 --- MAVS
  SIKE1 -| IKBKE
  DDX3X --- TBK1
  ADAR -| RNA
  DHX58 -| RIGI
  DHX58 -> IFIH1
  IFIH1 -> MAVS
  TKFC -| IFIH1
  ZNFX1 -> MAVS
  NLRX1 -| MAVS
  SRPK3 -| TRAF3
  the complex of IKBKE + TBK1 -> IRF7 (phosphorylation)
  IRF7 => 110470691 [IFNA]; 110484216 [IFNB]
  FADD -> the complex of CASP8/110484625 [CASP8] + 110484588 [CASP10]
  the complex of CASP8/110484625 [CASP8] + 110484588 [CASP10] -> the complex of CHUK + IKBKB (indirect effect)
  IKBKB phosphorylates NFKBIB/NFKBIA
  NFKBIB/NFKBIA -+- NFKB1/RELA

Genes:
  RIGI (110474055): antiviral innate immune response receptor RIG-I isoform X1 [K12646; EC 5.6.2.6]
  IFIH1 (110469640): interferon-induced helicase C domain-containing protein 1 [K12647; EC 5.6.2.6]
  ZNFX1 (110476162): NFX1-type zinc finger-containing protein 1 isoform X1 [K27391]
  MAVS (110473320): mitochondrial antiviral-signaling protein [K12648]
  DHX58 (110471848): ATP-dependent RNA helicase DHX58 isoform X1 [K12649; EC 5.6.2.6]
  TRAF3 (110476432): TNF receptor-associated factor 3 isoform X1 [K03174]
  TANK (110468369): TRAF family member-associated NF-kappa-B activator isoform X1 [K12650]
  AZI2 (110473737): 5-azacytidine-induced protein 2 [K12651]
  TBKBP1 (110478682): TANK-binding kinase 1-binding protein 1 [K12652]
  TBK1 (110479843): serine/threonine-protein kinase TBK1 isoform X1 [K05410; EC 2.7.11.10]
  IKBKE (110473091): inhibitor of nuclear factor kappa-B kinase subunit epsilon [K07211; EC 2.7.11.10]
  IRF7 (110484492): interferon regulatory factor 7 [K09447]
  110470691: interferon omega-1 [K05414]
  110484216: interferon [K05415]
  TRADD (110473030): LOW QUALITY PROTEIN: tumor necrosis factor receptor type 1-associated DEATH domain protein [K03171]
  FADD (110485062): FAS-associated death domain protein [K02373]
  RIPK1 (110478243): receptor-interacting serine/threonine-protein kinase 1 [K02861; EC 2.7.11.1]
  CASP8 (110484576): caspase-8 [K04398; EC 3.4.22.61]
  110484625: caspase-8 [K04398; EC 3.4.22.61]
  110484588: caspase-10 [K04400; EC 3.4.22.63]
  CHUK (110474031): inhibitor of nuclear factor kappa-B kinase subunit alpha [K04467; EC 2.7.11.10]
  IKBKB (110473406): inhibitor of nuclear factor kappa-B kinase subunit beta [K07209; EC 2.7.11.10]
  NFKBIB (110478775): NF-kappa-B inhibitor beta [K02581]
  NFKBIA (110477285): NF-kappa-B inhibitor alpha [K04734]
  NFKB1 (110471151): nuclear factor NF-kappa-B p105 subunit isoform X2 [K02580]
  RELA (110478845): transcription factor p65 [K04735]
  TRAF2 (110472193): TNF receptor-associated factor 2 isoform X1 [K03173; EC 2.3.2.27]
  MAP3K7 (110478595): mitogen-activated protein kinase kinase kinase 7 isoform X1 [K04427; EC 2.7.11.25]
  TRAF6 (110484454): TNF receptor-associated factor 6 [K03175; EC 2.3.2.27]
  MAP3K1 (110472556): mitogen-activated protein kinase kinase kinase 1 isoform X1 [K04416; EC 2.7.11.25]
  MAPK8 (110475182): mitogen-activated protein kinase 8 isoform X1 [K04440; EC 2.7.11.24]
  MAPK10 (110480954): mitogen-activated protein kinase 10 isoform X1 [K04440; EC 2.7.11.24]
  MAPK9 (110482776): mitogen-activated protein kinase 9 isoform X1 [K04440; EC 2.7.11.24]
  MAPK13 (110473464): mitogen-activated protein kinase 13 [K04441; EC 2.7.11.24]
  MAPK14 (110473465): mitogen-activated protein kinase 14 isoform X1 [K04441; EC 2.7.11.24]
  MAPK11 (110484504): mitogen-activated protein kinase 11 [K04441; EC 2.7.11.24]
  MAPK12 (110484512): mitogen-activated protein kinase 12 isoform X1 [K04441; EC 2.7.11.24]
  110470131: interleukin-8 [K10030]
  110470161: interleukin-8-like [K10030]
  116183588: interleukin-8-like [K10030]
  110483403: tumor necrosis factor-like [K03156]
  IL12A (110476606): interleukin-12 subunit alpha [K05406]
  110468736: interleukin-12 subunit beta-like [K05425]
  IL12B (110479711): interleukin-12 subunit beta [K05425]
  ADAR (110471526): double-stranded RNA-specific adenosine deaminase isoform X1 [K12968; EC 3.5.4.37]
  TRIM25 (110484633): E3 ubiquitin/ISG15 ligase TRIM25 [K10652; EC 2.3.2.27]
  110475163: ubiquitin carboxyl-terminal hydrolase CYLD [K08601; EC 3.4.19.12]
  110480285: ubiquitin carboxyl-terminal hydrolase CYLD [K08601; EC 3.4.19.12]
  CYLD (110484398): ubiquitin carboxyl-terminal hydrolase CYLD isoform X1 [K08601; EC 3.4.19.12]
  ATG5 (110483716): autophagy protein 5 isoform X1 [K08339]
  ATG12 (110479136): ubiquitin-like protein ATG12 [K08336]
  NLRX1 (110475968): NLR family member X1 [K12653]
  STING1 (110471342): stimulator of interferon genes protein [K12654]
  SRPK3 (110482836): OTU domain-containing protein 5 [K12655; EC 3.4.19.12]
  SIKE1 (110473047): suppressor of IKBKE 1 [K12656]
  DDX3X (110479111): ATP-dependent RNA helicase DDX3X [K11594; EC 5.6.2.7]
  PIN1 (110481009): peptidyl-prolyl cis-trans isomerase NIMA-interacting 1 [K09578; EC 5.2.1.8]
  TKFC (110484949): triokinase/FMN cyclase [K00863; EC 2.7.1.28, 2.7.1.29, 4.6.1.15]
